# Mucin type O-glycan biosynthesis - Syngnathoides biaculeatus (alligator pipefish)
KEGG pathway sbia00512
Organism: Syngnathoides biaculeatus (alligator pipefish) (Eukaryotes > Animals > Fishes > other Teleostei)
The steps and any description are KEGG's general ones. This genome's genes are matched to them by orthology.
Class: Metabolism > Glycan biosynthesis and metabolism

O-glycans are a class of glycans that modify serine or threonine residues of proteins. Biosynthesis of O-glycans starts from the transfer of N-acetylgalactosamine (GalNAc) to serine or threonine. The first GalNAc may be extended with sugars including galactose, N-acetylglucosamine, fucose, or sialic acid, but not mannose, glucose, or xylose. Depending on the sugars added, there are four common O-glycan core structures, cores 1 through 4, and an additional four, cores 5 though 8. Mucins are highly O-glycosylated glycoproteins ubiquitous in mucous secretions on cell surfaces and in body fluids. Mucin O-glycans can be branched, and many sugars or groups of sugars are antigenic. Important modifications of mucin O-glycans include O-acetylation of sialic acid and O-sulfation of galactose and N-acetylglucosamine.

O-glycan biosynthesis, mucin type core (module M00056, partly present):
1. [Protein]-L-serine + UDP-N-acetyl-D-galactosamine => Tn antigen. UDP-N-acetyl-D-galactosamine + [Protein]-L-serine <=> UDP + Tn antigen (R05907, EC 2.4.1.41). Catalysed by polypeptide N-acetylgalactosaminyltransferase: 133491736, 133491916, galnt11 (133492399), galnt6 (133493913), galnt14 (133496821), 133497612, galnt18b (133497898), galnt2 (133498009), galnt9 (133498785), galnt1 (133500595), galnt4 (133501861), galnt12 (133501868), 133502160, 133505105, 133505107, galnt7 (133506631), 133508806, 133512186, galnt13 (133512473), galnt3 (133512723), galnt16 (133513547).
2. Tn antigen => Thomsen-Friedenreich antigen. UDP-D-galactose + Tn antigen <=> UDP + Thomsen-Friedenreich antigen (R05908, EC 2.4.1.122). Catalysed by glycoprotein-N-acetylgalactosamine 3-beta-galactosyltransferase: c1galt1lb (133507601), c1galt1a (133511651); C1GALT1-specific chaperone 1: c1galt1c1 (133508760).
3. Thomsen-Friedenreich antigen => (Gal)1 (GalNAc)1 (GlcNAc)1 (Ser/Thr)1. UDP-N-acetyl-D-glucosamine + Thomsen-Friedenreich antigen <=> UDP + G00025 (R05912, EC 2.4.1.102). Catalysed by beta-1,3-galactosyl-O-glycosyl-glycoprotein beta-1,6-N-acetylglucosaminyltransferase: 133499222; N-acetylglucosaminyltransferase 3, mucin type: gcnt3 (133501984); beta-1,6-N-acetylglucosaminyltransferase 4: gcnt4a (133498787).
4. From the product of step 1: Tn antigen => (GalNAc)1 (GlcNAc)1 (Ser/Thr)1. Reaction R05909. No gene is listed for this step.
5. (GalNAc)1 (GlcNAc)1 (Ser/Thr)1 => (GalNAc)1 (GlcNAc)2 (Ser/Thr)1. UDP-N-acetyl-D-glucosamine + G00028 <=> UDP + G00029 (R05915, EC 2.4.1.148). Catalysed by N-acetylglucosaminyltransferase 3, mucin type: gcnt3.
6. From the product of step 1: Tn antigen => (GalNAc)1 (GlcNAc)1 (Ser/Thr)1. UDP-N-acetyl-D-glucosamine + Tn antigen <=> UDP + G00031 (R05910, EC 2.4.1.102). Catalysed by beta-1,3-galactosyl-O-glycosyl-glycoprotein beta-1,6-N-acetylglucosaminyltransferase: 133499222.

Further reactions:
  Thomsen-Friedenreich antigen => Sialyl T antigen. CMP-N-acetylneuraminate + Thomsen-Friedenreich antigen <=> CMP + Sialyl T antigen (R05913, EC 2.4.3.4). Catalysed by beta-galactoside alpha-2,3-sialyltransferase (sialyltransferase 4A): 133498469; beta-galactoside alpha-2,3-sialyltransferase (sialyltransferase 4B): st3gal2 (133502031).
  Sialyl T antigen => (Gal)1 (GalNAc)1 (Neu5Ac)2 (Ser/Thr)1. CMP-N-acetylneuraminate + Sialyl T antigen <=> CMP + G00027 (R05914, EC 2.4.3.3, 2.4.3.7). Catalysed by N-acetylgalactosaminide alpha-2,6-sialyltransferase (sialyltransferase 7C): st6galnac3 (133511170); N-acetylgalactosaminide alpha-2,6-sialyltransferase (sialyltransferase 7D): st6galnac4 (133490544); alpha-N-acetylgalactosaminide alpha-2,6-sialyltransferase (sialyltransferase 7B): st6galnac (133495977).
  Thomsen-Friedenreich antigen => (Gal)1 (GalNAc)1 (Neu5Ac)1 (Ser/Thr)1. CMP-N-acetylneuraminate + Thomsen-Friedenreich antigen <=> CMP + G10794 (R12704, EC 2.4.3.3). Catalysed by alpha-N-acetylgalactosaminide alpha-2,6-sialyltransferase (sialyltransferase 7B): st6galnac.
  Thomsen-Friedenreich antigen => (Gal)1 (GalNAc)1 (GlcNAc)1 (Ser/Thr)1. UDP-N-acetyl-D-glucosamine + Thomsen-Friedenreich antigen <=> UDP + G13153 (R12705). Catalysed by beta-1,3-N-acetylglucosaminyltransferase 3: 133503367.
  (GalNAc)1 (GlcNAc)1 (Ser/Thr)1 => (Gal)1 (GalNAc)1 (GlcNAc)1 (Ser/Thr)1. UDP-D-galactose + G00031 <=> UDP + G00032 (R07628, EC 2.4.1.-). Catalysed by beta-1,4-galactosyltransferase 5: b4galt5 (133496309).
